Secondary metabolism > terpenoids > methylerythritol phosphate (MEP) pathway > 4-diphosphocytidyl-2-C-methyl-D-erythritol synthase
Secale cereale, MapMan bin assignment (PLAZA 5.0)

Identifier: 9.1.2.4
Parent bin: Secondary metabolism > terpenoids > methylerythritol phosphate (MEP) pathway

Genes assigned to this bin (1):
- GWHGASIY017042
